L-arginine degradation via ADI pathway in Actinomadura bangladeshensis

Class: Amino-acid degradation. Proteins placed by automatic annotation (unreviewed entries).

Sub-pathway: carbamoyl phosphate from L-arginine
Step 1 of 2: arginine deiminase (EC 3.5.3.6). Genes: arcA (E1284_16040, A0A4R4P581)
  L-arginine + H2O = L-citrulline + NH4(+) [RHEA:19597]
